A KEGG organism pathway
Organism: Allochromatium vinosum (Prokaryotes > Bacteria > other Gammaproteobacteria > Allochromatium)
The steps and any description are KEGG's general ones. This genome's genes are matched to them by orthology.

[Reaction sequence 1]
1) D-Fructose 6-phosphate => D-Glucosamine 6-phosphate. L-Glutamine + D-Fructose 6-phosphate <=> L-Glutamate + D-Glucosamine 6-phosphate (R00768, EC 2.6.1.16). Catalysed by glutamine---fructose-6-phosphate transaminase (isomerizing): Alvin_0049, Alvin_0239.
2) D-Glucosamine 6-phosphate <=> alpha-D-Glucosamine 1-phosphate. alpha-D-Glucosamine 1-phosphate <=> D-Glucosamine 6-phosphate (R02060, EC 5.4.2.10). Catalysed by phosphoglucosamine mutase: Alvin_2270.
3) alpha-D-Glucosamine 1-phosphate => N-Acetyl-alpha-D-glucosamine 1-phosphate. Acetyl-CoA + alpha-D-Glucosamine 1-phosphate <=> CoA + N-Acetyl-alpha-D-glucosamine 1-phosphate (R05332, EC 2.3.1.157). Catalysed by bifunctional UDP-N-acetylglucosamine pyrophosphorylase / glucosamine-1-phosphate N-acetyltransferase: Alvin_0048.
4) N-Acetyl-alpha-D-glucosamine 1-phosphate => UDP-N-acetyl-alpha-D-glucosamine. UTP + N-Acetyl-alpha-D-glucosamine 1-phosphate <=> Diphosphate + UDP-N-acetyl-alpha-D-glucosamine (R00416, EC 2.7.7.23). Catalysed by bifunctional UDP-N-acetylglucosamine pyrophosphorylase / glucosamine-1-phosphate N-acetyltransferase: Alvin_0048.
5) UDP-N-acetyl-alpha-D-glucosamine => UDP-N-acetyl-3-(1-carboxyvinyl)-D-glucosamine. Phosphoenolpyruvate + UDP-N-acetyl-alpha-D-glucosamine <=> UDP-N-acetyl-3-(1-carboxyvinyl)-D-glucosamine + Orthophosphate (R00660, EC 2.5.1.7). Catalysed by UDP-N-acetylglucosamine 1-carboxyvinyltransferase: Alvin_2836.
6) UDP-N-acetyl-3-(1-carboxyvinyl)-D-glucosamine => UDP-N-acetylmuramate. UDP-N-acetylmuramate + NAD+ <=> UDP-N-acetyl-3-(1-carboxyvinyl)-D-glucosamine + NADH + H+ (R03191, EC 1.3.1.98). Catalysed by UDP-N-acetylmuramate dehydrogenase: Alvin_0135. Alternatively: UDP-N-acetylmuramate + NADP+ <=> UDP-N-acetyl-3-(1-carboxyvinyl)-D-glucosamine + NADPH + H+ (R03192, EC 1.3.1.98). Catalysed by UDP-N-acetylmuramate dehydrogenase: Alvin_0135.

[Reaction sequence 2]
1) alpha-D-Glucose => alpha-D-Glucose 6-phosphate. ATP + alpha-D-Glucose <=> ADP + alpha-D-Glucose 6-phosphate (R01786, EC 2.7.1.2). Catalysed by glucokinase: Alvin_1326.
2) alpha-D-Glucose 6-phosphate <=> D-Glucose 1-phosphate. D-Glucose 1-phosphate <=> alpha-D-Glucose 6-phosphate (R00959, EC 5.4.2.2). Catalysed by phosphoglucomutase: Alvin_1415.
3) D-Glucose 1-phosphate <=> UDP-glucose. UTP + D-Glucose 1-phosphate <=> Diphosphate + UDP-glucose (R00289, EC 2.7.7.9). Catalysed by UTP--glucose-1-phosphate uridylyltransferase: Alvin_2288.

[Reaction sequence 3]
1) UDP-glucose => UDP-glucuronate. UDP-glucose + H2O + 2 NAD+ <=> UDP-glucuronate + 2 NADH + 2 H+ (R00286, EC 1.1.1.22). Catalysed by UDPglucose 6-dehydrogenase: Alvin_2378.
2) UDP-glucuronate => UDP-D-xylose. UDP-glucuronate <=> UDP-D-xylose + CO2 (R01384, EC 4.1.1.35). Catalysed by UDP-glucuronate decarboxylase: Alvin_1966.
3) UDP-D-xylose <=> UDP-L-arabinose. UDP-L-arabinose <=> UDP-D-xylose (R01473, EC 5.1.3.5). Catalysed by UDP-arabinose 4-epimerase: Alvin_1965.

[Reaction sequence 4]
1) D-Fructose 6-phosphate <=> D-Mannose 6-phosphate. D-Mannose 6-phosphate <=> D-Fructose 6-phosphate (R00772, EC 5.3.1.8). Catalysed by mannose-1-phosphate guanylyltransferase / mannose-6-phosphate isomerase: Alvin_0920.
2) D-Mannose 6-phosphate <=> D-Mannose 1-phosphate (R01818, EC 5.4.2.8). Catalysed by phosphomannomutase: Alvin_2815.
3) D-Mannose 1-phosphate <=> GDP-mannose. GTP + D-Mannose 1-phosphate <=> Diphosphate + GDP-mannose (R00885, EC 2.7.7.13). Catalysed by mannose-1-phosphate guanylyltransferase / mannose-6-phosphate isomerase: Alvin_0920.

[Reaction sequence 5 (genes listed for only part of it)]
1) 1,6-Anhydro-N-acetyl-beta-muramate => N-Acetylmuramic acid 6-phosphate. Reaction R12755. No gene is listed for this step.
2) N-Acetylmuramic acid 6-phosphate => N-Acetylmuramate. N-Acetylmuramic acid 6-phosphate + H2O <=> N-Acetylmuramate + Orthophosphate (R11785, EC 3.1.3.105). Catalysed by N-acetyl-D-muramate 6-phosphate phosphatase: Alvin_0578.
3) N-Acetylmuramate => N-Acetylmuramic acid alpha-1-phosphate. N-Acetylmuramate + ATP <=> N-Acetylmuramic acid alpha-1-phosphate + ADP (R11024, EC 2.7.1.221). Catalysed by N-acetylmuramate 1-kinase: Alvin_0815.
4) N-Acetylmuramic acid alpha-1-phosphate => UDP-N-acetylmuramate. N-Acetylmuramic acid alpha-1-phosphate + UTP <=> UDP-N-acetylmuramate + Diphosphate (R11025, EC 2.7.7.99). Catalysed by N-acetyl-alpha-D-muramate 1-phosphate uridylyltransferase: Alvin_2540.

[Further reactions]
* UDP-glucuronate <=> UDP-D-galacturonate (R01385, EC 5.1.3.6). Catalysed by UDP-glucuronate 4-epimerase: Alvin_2214.
* UDP-glucose <=> UDP-alpha-D-galactose (R00291, EC 5.1.3.2). Catalysed by UDP-glucose 4-epimerase: Alvin_0225, Alvin_1650.
* UDP-N-acetyl-alpha-D-glucosamine <=> UDP-N-acetyl-D-mannosamine (R00420, EC 5.1.3.14). Catalysed by UDP-N-acetylglucosamine 2-epimerase (non-hydrolysing): Alvin_0238, Alvin_2140.
* N-Acetyl-D-glucosamine => N-Acetyl-alpha-D-glucosamine 1-phosphate. N-Acetyl-D-glucosamine + ATP <=> N-Acetyl-alpha-D-glucosamine 1-phosphate + ADP (R08968, EC 2.7.1.162, 2.7.1.-). Catalysed by N-acetylmuramate 1-kinase: Alvin_0815.
* Chitobiose => N-Acetyl-D-glucosamine. Chitobiose + H2O <=> 2 N-Acetyl-D-glucosamine (R00022, EC 3.2.1.52). Catalysed by beta-N-acetylhexosaminidase: Alvin_0490.
* alpha-D-Glucose 6-phosphate <=> beta-D-Fructose 6-phosphate (R02740, EC 5.3.1.9). Catalysed by glucose-6-phosphate isomerase: Alvin_2739.
* alpha-D-Glucose 6-phosphate <=> D-Fructose 6-phosphate (R13199, EC 5.3.1.9). Catalysed by glucose-6-phosphate isomerase: Alvin_2739.
* D-Glucose 1-phosphate <=> ADP-glucose. ATP + D-Glucose 1-phosphate <=> Diphosphate + ADP-glucose (R00948, EC 2.7.7.27). Catalysed by glucose-1-phosphate adenylyltransferase: Alvin_1519, Alvin_1857, Alvin_2726.
* D-Glucose 1-phosphate <=> CDP-glucose. CTP + D-Glucose 1-phosphate <=> Diphosphate + CDP-glucose (R00956, EC 2.7.7.33). Catalysed by glucose-1-phosphate cytidylyltransferase: Alvin_1933.
* D-Glucose 1-phosphate => dTDP-glucose. dTTP + D-Glucose 1-phosphate <=> Diphosphate + dTDP-glucose (R02328, EC 2.7.7.24). Catalysed by glucose-1-phosphate thymidylyltransferase: Alvin_2735.
* UDP-glucose => UDP-6-sulfoquinovose. UDP-glucose + Sulfite <=> UDP-6-sulfoquinovose + H2O (R05775, EC 3.13.1.1). Catalysed by UDP-sulfoquinovose synthase: Alvin_0220.
* D-Mannose => D-Mannose 6-phosphate. Protein N(pi)-phospho-L-histidine + D-Mannose <=> Protein histidine + D-Mannose 6-phosphate (R02630, EC 2.7.1.191). Catalysed by mannose PTS system EIIA component: Alvin_2852.
* D-Fructose => D-Fructose 6-phosphate. ATP + D-Fructose <=> ADP + D-Fructose 6-phosphate (R00760, EC 2.7.1.4). Catalysed by fructokinase: Alvin_0250.

The pathway described above: Amino sugar and nucleotide sugar metabolism - Allochromatium vinosum
KEGG pathway alv00520
Class: Metabolism > Glycan biosynthesis and metabolism

[Modules complete in this genome]
* UDP-Glc biosynthesis, Glc => UDP-Glc (M00549)
* UDP-GlcNAc biosynthesis, prokaryotes, Fru-6P => UDP-GlcNAc (M00909)
* UDP-MurNAc biosynthesis, Fru-6P => UDP-MurNAc (M00995)
* UDP-Xyl/L-Ara biosynthesis, UDP-Glc => UDP-Xyl => UDP-L-Ala (M00997)
* UDP-GlcA/GalA biosynthesis, UDP-Glc => UDP-GlcA => UDP-GalA (M00999)
* GDP-Man biosynthesis, Fru-6P => GDP-Man (M01000)
